Isoleucine Biosynthesis (SMP0399172)

Organism: Neisseria subflava NJ9703
Category: Metabolite Pathway / Metabolic
Propagated by homology from SMP0000838

Description
Isoleucine biosynthesis begins with L-threonine from the threonine biosynthesis pathway. L-threonine interacts with threonine dehydratase biosynthetic releasing water, a hydrogen ion and (2Z)-2-aminobut-2-enoate. The latter is isomerized into a 2-iminobutanoate which interacts with water and a hydrogen ion spontaneously, resulting in the release of ammonium and 2-ketobutyric acid. 2-ketobutyric acid reacts with pyruvic acid and hydrogen ions through an acetohydroxybutanoate synthase / acetolactate synthase 2 resulting in carbon dioxide and (S)-2-Aceto-2-hydroxybutanoic acid. (S)-2-Aceto-2-hydroxybutanoic acid is reduced by an NADPH driven acetohydroxy acid isomeroreductase releasing NADP and acetohydroxy acid isomeroreductase. The latter compound is dehydrated by a dihydroxy acid dehydratase resulting in 3-methyl-2-oxovaleric acid. This compound reacts in a reversible reaction with L-glutamic acid through a Branched-chain-amino-acid aminotransferase resulting in oxoglutaric acid and L-isoleucine. L-isoleucine can also be transported into the cytoplasm through two different methods: a branched chain amino acid ABC transporter or a branched chain amino acid transporter BrnQy.

Reactions among these elements
1.  (2Z)-2-aminobut-2-enoate => 2-iminobutanoate
2. 2-iminobutanoate + Water + Hydrogen Ion => Ammonium + 2-Ketobutyric acid
3. 3-Methyl-2-oxovaleric acid <=> 2-Keto-3-methyl-valerate

Proteins
Cysteine synthase; Ketol-acid reductoisomerase (NADP(+)); Phosphogluconate dehydratase; Lipopolysaccharide export system ATP-binding protein lptB; Transporter; Sugar efflux transporter

Genes in the diagram
ilvN, NEISUBOT_03087

Compounds and other labels in the diagram
 (2Z)-2-aminobut-2-enoate; (R) 2,3-Dihydroxy-3-methylvalerate; (S)-2-Aceto-2-hydroxybutanoic acid; 2-iminobutanoate; 2-Keto-3-methyl-valerate; 2-Ketobutyric acid; 3-Methyl-2-oxovaleric acid; Adenosine diphosphate; Adenosine triphosphate; Amino acid; Ammonium; Carbon dioxide; Hydrogen Ion; L-Glutamic acid; L-Isoleucine; L-Threonine; NADP; NADPH; Oxoglutaric acid; Phosphate; Protein; Pyruvic acid; Sodium; Water